A KEGG organism pathway
Organism: Shewanella acanthi (Prokaryotes > Bacteria > other Gammaproteobacteria > Shewanella)
The steps and any description are KEGG's general ones. This genome's genes are matched to them by orthology.
Only part of this genome's gene assignments is listed here.

Reaction sequence 1 (genes listed for only part of it)
(1) UDP-N-acetyl-alpha-D-glucosamine => UDP-3-O-(3-hydroxytetradecanoyl)-N-acetylglucosamine. (3R)-3-Hydroxytetradecanoyl-[acyl-carrier protein] + UDP-N-acetyl-alpha-D-glucosamine <=> Acyl-carrier protein + UDP-3-O-(3-hydroxytetradecanoyl)-N-acetylglucosamine (R04567, EC 2.3.1.129). Catalysed by UDP-N-acetylglucosamine acyltransferase: lpxA (K0H61_11790).
(2) UDP-3-O-(3-hydroxytetradecanoyl)-N-acetylglucosamine => UDP-3-O-(3-hydroxytetradecanoyl)-D-glucosamine. UDP-3-O-(3-hydroxytetradecanoyl)-N-acetylglucosamine + H2O <=> UDP-3-O-(3-hydroxytetradecanoyl)-D-glucosamine + Acetate (R04587, EC 3.5.1.108). Catalysed by UDP-3-O-[3-hydroxymyristoyl] N-acetylglucosamine deacetylase: lpxC (K0H61_15815).
(3) UDP-3-O-(3-hydroxytetradecanoyl)-D-glucosamine => UDP-2,3-bis(3-hydroxytetradecanoyl)glucosamine. UDP-3-O-(3-hydroxytetradecanoyl)-D-glucosamine + (3R)-3-Hydroxytetradecanoyl-[acyl-carrier protein] <=> UDP-2,3-bis(3-hydroxytetradecanoyl)glucosamine + Acyl-carrier protein (R04550, EC 2.3.1.191). Catalysed by UDP-3-O-[3-hydroxymyristoyl] glucosamine N-acyltransferase: lpxD (K0H61_11800).
(4) UDP-2,3-bis(3-hydroxytetradecanoyl)glucosamine => Lipid X. Reaction R04549.
(5) UDP-2,3-bis(3-hydroxytetradecanoyl)glucosamine + Lipid X => Lipid A disaccharide. UDP-2,3-bis(3-hydroxytetradecanoyl)glucosamine + Lipid X <=> UDP + Lipid A disaccharide (R04606, EC 2.4.1.182). Catalysed by lipid-A-disaccharide synthase: lpxB (K0H61_11785).
(6) Lipid A disaccharide => 2,3,2'3'-Tetrakis(3-hydroxytetradecanoyl)-D-glucosaminyl-1,6-beta-D-glucosamine 1,4'-bisphosphate. ATP + Lipid A disaccharide <=> ADP + 2,3,2'3'-Tetrakis(3-hydroxytetradecanoyl)-D-glucosaminyl-1,6-beta-D-glucosamine 1,4'-bisphosphate (R04657, EC 2.7.1.130). Catalysed by tetraacyldisaccharide 4'-kinase: lpxK (K0H61_10950).
(7) 2,3,2'3'-Tetrakis(3-hydroxytetradecanoyl)-D-glucosaminyl-1,6-beta-D-glucosamine 1,4'-bisphosphate => 3-Deoxy-D-manno-octulosonyl-lipid IV(A). 2,3,2'3'-Tetrakis(3-hydroxytetradecanoyl)-D-glucosaminyl-1,6-beta-D-glucosamine 1,4'-bisphosphate + CMP-3-deoxy-D-manno-octulosonate <=> 3-Deoxy-D-manno-octulosonyl-lipid IV(A) + CMP (R04658, EC 2.4.99.12). Catalysed by 3-deoxy-D-manno-octulosonic-acid transferase: waaA (K0H61_17205).
(8) 3-Deoxy-D-manno-octulosonyl-lipid IV(A) => KDO2-lipid IVA. 3-Deoxy-D-manno-octulosonyl-lipid IV(A) + CMP-3-deoxy-D-manno-octulosonate <=> KDO2-lipid IVA + CMP (R05074, EC 2.4.99.13). Catalysed by 3-deoxy-D-manno-octulosonic-acid transferase: waaA.
(9) KDO2-lipid IVA => Lauroyl-KDO2-lipid IV(A). Dodecanoyl-[acyl-carrier protein] + KDO2-lipid IVA <=> Lauroyl-KDO2-lipid IV(A) + Acyl-carrier protein (R05146, EC 2.3.1.241). Catalysed by Kdo2-lipid IVA lauroyltransferase/acyltransferase: lpxL (K0H61_03570).
(10) Lauroyl-KDO2-lipid IV(A) => KDO2-lipid A. Tetradecanoyl-[acp] + Lauroyl-KDO2-lipid IV(A) <=> KDO2-lipid A + Acyl-carrier protein (R05075, EC 2.3.1.243). Catalysed by lauroyl-Kdo2-lipid IVA myristoyltransferase: lpxM (K0H61_07865).

Further reactions
- 1-Dephospho-KDO2-lipid A => 1-PEtN-KDO2-lipid A. Phosphatidylethanolamine + 1-Dephospho-KDO2-lipid A <=> Diacylglycerol + 1-PEtN-KDO2-lipid A (R12202, EC 2.7.8.43). Catalysed by lipid A ethanolaminephosphotransferase: K0H61_08370.
- 3-Deoxy-D-manno-octulosonyl-lipid IV(A) => 4-O-Phospho-alpha-Kdo-(2->6)-lipid IVA. 3-Deoxy-D-manno-octulosonyl-lipid IV(A) + ATP <=> 4-O-Phospho-alpha-Kdo-(2->6)-lipid IVA + ADP (R09767, EC 2.7.1.166). Catalysed by 3-deoxy-D-manno-octulosonic acid kinase: K0H61_17200.
- (9Z)-Hexadec-9-enoyl-KDO2-lipid IV(A) => Palmitoleoyl-myristoyl-KDO2-lipid A. Tetradecanoyl-[acp] + (9Z)-Hexadec-9-enoyl-KDO2-lipid IV(A) <=> Palmitoleoyl-myristoyl-KDO2-lipid A + Acyl-carrier protein (R12197, EC 2.3.1.243). Catalysed by lauroyl-Kdo2-lipid IVA myristoyltransferase: lpxM.
- KDO2-lipid A => KDO2-lipid A 1-(2-aminoethyl diphosphate). Phosphatidylethanolamine + KDO2-lipid A <=> Diacylglycerol + KDO2-lipid A 1-(2-aminoethyl diphosphate) (R11555, EC 2.7.8.43). Catalysed by lipid A ethanolaminephosphotransferase: K0H61_08370.
- KDO2-lipid A 1-(2-aminoethyl diphosphate) => KDO2-lipid A 1,4'-bis(2-aminoethyl diphosphate). Phosphatidylethanolamine + KDO2-lipid A 1-(2-aminoethyl diphosphate) <=> Diacylglycerol + KDO2-lipid A 1,4'-bis(2-aminoethyl diphosphate) (R11557, EC 2.7.8.43). Catalysed by lipid A ethanolaminephosphotransferase: K0H61_08370.
- Octadecanoyl-[acyl-carrier protein] + H. pylori KDO2-lipid IVA <=> Stearoyl-KDO2-lipid IVA + Acyl-carrier protein (R12193, EC 2.3.1.-). Catalysed by Kdo2-lipid IVA lauroyltransferase/acyltransferase: lpxL.
- 3-Deoxy-D-manno-octulosonyl-lipid IV(A) + CMP-3-deoxy-D-manno-octulosonate <=> Di[3-deoxy-D-manno-octulosonyl]-lipid IV(A) + CMP (R06285, EC 2.4.99.13). Catalysed by 3-deoxy-D-manno-octulosonic-acid transferase: waaA.

The pathway described above: Lipopolysaccharide biosynthesis - Shewanella acanthi
KEGG pathway sach00540
Class: Metabolism > Glycan biosynthesis and metabolism

Modules complete in this genome
- KDO2-lipid A biosynthesis, Raetz pathway, LpxL-LpxM type (M00060)
